EMBL GEMs Trichodesmium erythraeum IMS101: Transport, extracellular
Organism: Trichodesmium erythraeum IMS101
27 reactions and 12 genes.
The model file names no subsystems; reactions are grouped by the subsystem or pathway that their identifiers have in BiGG, VMH, KEGG or MetaCyc, so a group may be only a fragment of its pathway.

- Acetaldehyde [extracellular space] ⇌ Acetaldehyde [cytosol]. Acetaldehyde reversible transport, spontaneous (no gene).
- 2-Oxoglutarate [extracellular space] + H+ [extracellular space] ⇌ 2-Oxoglutarate [cytosol] + H+ [cytosol]. 2 oxoglutarate reversible transport via symport, encoded by WP_011613322.1.
- L-Alanine [extracellular space] + H+ [extracellular space] ⇌ L-Alanine [cytosol] + H+ [cytosol]. L alanine reversible transport via proton symport, encoded by WP_011614051.1 or WP_044137982.1.
- L-Alanine [extracellular space] + Sodium [extracellular space] → L-Alanine [cytosol] + Sodium [cytosol]. Alanine-Sodium symporter, encoded by WP_044137982.1.
- L-Arginine [extracellular space] + H+ [extracellular space] → L-Arginine [cytosol] + H+ [cytosol]. L arganine reversible transport via proton symport, encoded by WP_011610000.1.
- 1,5-Diaminopentane [cytosol] + H+ [extracellular space] + L-Lysine [extracellular space] → H+ [cytosol] + L-Lysine [cytosol] + 1,5-Diaminopentane [extracellular space]. Lysine/Cadaverine antiporter, no gene assigned.
- CO2 [extracellular space] ⇌ CO2 [cytosol]. CO2 transporter via diffusion, spontaneous (no gene).
- Deoxycytidine [extracellular space] + H+ [extracellular space] → Deoxycytidine [cytosol] + H+ [cytosol]. Deoxycytidine transport in via proton symport, encoded by WP_011610202.1.
- Ethanolamine [extracellular space] ⇌ Ethanolamine [cytosol]. Ethanolamine transport via diffusion  extracellular, no gene assigned.
- D-Glucosamine 6-phosphate [extracellular space] ⇌ D-Glucosamine 6-phosphate [cytosol]. D glucosamine 6 phosphate reversible uniport, no gene assigned.
- Glycine [extracellular space] + H+ [extracellular space] ⇌ Glycine [cytosol] + H+ [cytosol]. Glycine reversible transport via proton symport, encoded by WP_044137982.1.
- Guanine [extracellular space] + H+ [extracellular space] → Guanine [cytosol] + H+ [cytosol]. Guanine reversible transport via proton symport, encoded by WP_011610783.1.
- H2O [extracellular space] ⇌ H2O [cytosol]. H2O transport via diffusion, spontaneous (no gene).
- Hydrogen sulfide [extracellular space] ⇌ Hydrogen sulfide [cytosol]. H2St, spontaneous (no gene).
- H+ [extracellular space] + Hypoxanthine [extracellular space] → H+ [cytosol] + Hypoxanthine [cytosol]. Hypoxanthine reversible transport via proton symport, encoded by WP_011610783.1.
- H+ [extracellular space] + Melibiose [extracellular space] → H+ [cytosol] + Melibiose [cytosol]. Melibiose transport in via symport, encoded by WP_011611711.1.
- Ammonium [extracellular space] ⇌ Ammonium [cytosol]. Ammonia reversible transport, spontaneous (no gene).
- O2 [extracellular space] ⇌ O2 [cytosol]. O2 transport  diffusion, spontaneous (no gene).
- Sodium [extracellular space] + (R)-Pantothenate [extracellular space] ⇌ Sodium [cytosol] + (R)-Pantothenate [cytosol]. Pantothenate sodium symporter, encoded by WP_011612380.1.
- H+ [extracellular space] + L-Proline [extracellular space] ⇌ H+ [cytosol] + L-Proline [cytosol]. L proline reversible transport via proton symport, encoded by WP_011611024.1 or WP_011612488.1.
- Sodium [extracellular space] + L-Proline [extracellular space] → Sodium [cytosol] + L-Proline [cytosol]. Na+/Proline-L symporter, encoded by WP_011610407.1.
- Ornithine [cytosol] + Putrescine [extracellular space] ⇌ Putrescine [cytosol] + Ornithine [extracellular space]. Putrescine/ornithine antiporter, no gene assigned.
- Spermidine [cytosol] + H+ [extracellular space] → H+ [cytosol] + Spermidine [extracellular space]. Spermidine transport out via proton antiport, encoded by WP_011610151.1.
- H+ [extracellular space] + Succinate [extracellular space] ⇌ H+ [cytosol] + Succinate [cytosol]. Succinate transport via proton symport, encoded by WP_011613322.1.
- Urea [extracellular space] ⇌ Urea [cytosol]. Urea transport via facilitate diffusion, no gene assigned.
- H+ [extracellular space] + Uridine [extracellular space] → H+ [cytosol] + Uridine [cytosol]. Uridine transport in via proton symport, encoded by WP_011610202.1.
- Xanthine [extracellular space] ⇌ Xanthine [cytosol]. Xanthine reversible transport, no gene assigned.